Ergothioneine biosynthesis in Streptomyces adustus

Class: Amino-acid biosynthesis. Proteins placed by automatic annotation (unreviewed entries).

Member: glutamate--cysteine ligase (EC 6.3.2.2). Genes: egtA (FNH09_25730, A0A5N8VH02)
  L-cysteine + L-glutamate + ATP = gamma-L-glutamyl-L-cysteine + ADP + phosphate + H(+) [RHEA:13285]
Member: L-histidine N(alpha)-methyltransferase (EC 2.1.1.44). Genes: egtD (FNH09_25745, A0A5N8VH06)
  L-histidine + 3 S-adenosyl-L-methionine = hercynine + 3 S-adenosyl-L-homocysteine + 3 H(+) [RHEA:38471]
Member: gamma-glutamyl hercynylcysteine S-oxide synthase (EC 1.14.99.50). Genes: egtB (FNH09_25735, A0A5N8VKC2)
  gamma-L-glutamyl-L-cysteine + hercynine + O2 = gamma-L-glutamyl-hercynylcysteine S-oxide + H2O [RHEA:42672]
Member: gamma-glutamyl hercynylcysteine S-oxide hydrolase (EC 3.5.1.118). Genes: egtC (FNH09_25740, A0A5N8VHK1)
  gamma-L-glutamyl-hercynylcysteine S-oxide + H2O = S-(hercyn-2-yl)-L-cysteine S-oxide + L-glutamate [RHEA:42684]
